EIF5A hypusination in Ladona fulva

Class: Protein modification. Proteins placed by automatic annotation (unreviewed entries).

Member: deoxyhypusine monooxygenase (EC 1.14.99.29). Genes: J437_LFUL010233 (A0A8K0K9G2)
  [eIF5A protein]-deoxyhypusine + AH2 + O2 = [eIF5A protein]-hypusine + A + H2O [RHEA:14101]
